Organism: Rathayibacter caricis DSM 15933. Proteins placed by automatic annotation (unreviewed entries).

Sub-pathway: UDP from UMP (UMPK route)
Step 1 of 1: UMP kinase (EC 2.7.4.22). Genes: pyrH (C1I63_13310, A0A2T4UW13)
  UMP + ATP = UDP + ADP [RHEA:24400]

Sub-pathway: CTP from UDP
Step 2 of 2: CTP synthase (glutamine hydrolyzing) (EC 6.3.4.2). Genes: pyrG (C1I63_15835, A0A2T4UXB1)
  UTP + L-glutamine + ATP + H2O = CTP + L-glutamate + ADP + phosphate + 2 H(+) [RHEA:26426]
  UTP + NH4(+) + ATP = CTP + ADP + phosphate + 2 H(+) [RHEA:16597]
  L-glutamine + H2O = L-glutamate + NH4(+) [RHEA:15889]

Pathway: CTP biosynthesis via de novo pathway (pyrimidine metabolism) in Rathayibacter caricis DSM 15933.
